Transport, Outer Membrane Porin in Actinomadura madurae DSM 43067
Subsystem of EMBL GEMs Actinomadura madurae DSM 43067, a genome-scale metabolic model of Actinomadura madurae DSM 43067. It holds 94 reactions and 4 genes.
The model file names no subsystems; reactions are grouped by the subsystem or pathway that their identifiers have in BiGG, VMH, KEGG or MetaCyc, so a group may be only a fragment of its pathway.

1. 23cAMP transport via diffusion (extracellular to periplasm)
   2',3'-Cyclic AMP [extracellular space] ⇌ 2',3'-Cyclic AMP [periplasm]

2. 23cCMP transport via diffusion (extracellular to periplasm)
   2',3'-Cyclic CMP [extracellular space] ⇌ 2',3'-Cyclic CMP [periplasm]

3. 23cGMP transport via diffusion (extracellular to periplasm)
   2',3'-Cyclic GMP [extracellular space] ⇌ 2',3'-Cyclic GMP [periplasm]

4. 23cUMP transport via diffusion (extracellular to periplasm)
   2',3'-Cyclic UMP [extracellular space] ⇌ 2',3'-Cyclic UMP [periplasm]

5. 3 hydroxyphenylacetic acid transport via diffusion extracellular to periplasm
   3 Hydroxyphenylacetic acid [extracellular space] ⇌ 3 Hydroxyphenylacetic acid [periplasm]
   Genes: K8Z49_RS03650 [WP_024934898_1]

6. N-Acetyl-D-glucosamine transport via diffusion (extracellular to periplasm)
   N-Acetyl-D-glucosamine [extracellular space] ⇌ N-Acetyl-D-glucosamine [periplasm]

7. Acetate transport via diffusion (extracellular to periplasm)
   Acetate [extracellular space] ⇌ Acetate [periplasm]
   Genes: WP_075021223.1 or WP_083597591.1

8. Adenine transport via diffusion (extracellular to periplasm)
   Adenine [extracellular space] ⇌ Adenine [periplasm]

9. Alpha-ketoglutarate transport via diffusion (extracellular to periplasm)
   2-Oxoglutarate [extracellular space] ⇌ 2-Oxoglutarate [periplasm]

10. L-alanine transport via diffusion (extracellular to periplasm)
   L-Alanine [extracellular space] ⇌ L-Alanine [periplasm]

11. AMP transport via diffusion (extracellular to periplasm)
   AMP [extracellular space] ⇌ AMP [periplasm]

12. GlcNAc-anhMurNAc transport via diffusion (extracellular to periplasm)
   N-Acetyl-D-glucosamine(anhydrous)N-Acetylmuramic acid [extracellular space] ⇌ N-Acetyl-D-glucosamine(anhydrous)N-Acetylmuramic acid [periplasm]

13. L-arginine transport via diffusion (extracellular to periplasm)
   L-Arginine [extracellular space] ⇌ L-Arginine [periplasm]

14. Arsenite transport via diffusion (extracellular to periplasm)
   Arsenite [extracellular space] ⇌ Arsenite [periplasm]

15. Beta-alanine transport via diffusion (extracellular to periplasm)
   Beta-Alanine [extracellular space] ⇌ Beta-Alanine [periplasm]

16. Butanesulfonate transport via diffusion (extracellular to periplasm)
   Butanesulfonate [extracellular space] ⇌ Butanesulfonate [periplasm]
   Genes: WP_075021223.1 or WP_083597591.1

17. Butyrate transport via diffusion (extracellular to periplasm)
   Butyrate (n-C4:0) [extracellular space] ⇌ Butyrate (n-C4:0) [periplasm]
   Genes: WP_075021223.1 or WP_083597591.1

18. Calcium (Ca+2) transport via diffusion (extracellular to periplasm), EC 3.6.3.8
   Calcium [extracellular space] ⇌ Calcium [periplasm]
   Genes: WP_075021223.1 or WP_083597591.1

19. Cadmium (Cd+2) transport via diffusion (extracellular to periplasm)
   Cadmium [extracellular space] ⇌ Cadmium [periplasm]
   Genes: WP_075021223.1 or WP_083597591.1

20. Cellobiose transport transport via diffusion extracellular to periplasm
   Cellobiose [extracellular space] ⇌ Cellobiose [periplasm]
   Genes: K8Z49_RS03650 [WP_024934898_1]

21. Cellobiose transport via permease
   Cellobiose [periplasm] → Cellobiose [cytosol]

22. Chloride (Cl-1) transport via diffusion (extracellular to periplasm)
   Chloride [extracellular space] ⇌ Chloride [periplasm]
   Genes: WP_075021223.1 or WP_083597591.1

23. CMP transport via diffusion (extracellular to periplasm)
   CMP [extracellular space] ⇌ CMP [periplasm]

24. CO2 transport via diffusion (extracellular to periplasm)
   CO2 [extracellular space] ⇌ CO2 [periplasm]
   Genes: WP_075021223.1 or WP_083597591.1

25. Cobalt (Co+2) transport via diffusion (extracellular to periplasm)
   Co2+ [extracellular space] ⇌ Co2+ [periplasm]
   Genes: WP_075021223.1 or WP_083597591.1

26. L-carnitine transport via diffusion (extracellular to periplasm)
   L-Carnitine [extracellular space] ⇌ L-Carnitine [periplasm]

27. Copper (Cu+2) transport via diffusion (extracellular to periplasm)
   Cu2+ [extracellular space] ⇌ Cu2+ [periplasm]
   Genes: WP_075021223.1 or WP_083597591.1

28. Copper (Cu+1) transport via diffusion (extracellular to periplasm)
   Cu+ [extracellular space] ⇌ Cu+ [periplasm]
   Genes: WP_075021223.1 or WP_083597591.1

29. DAMP transport via diffusion (extracellular to periplasm)
   DAMP [extracellular space] ⇌ DAMP [periplasm]

30. D-arabinose transport via diffusion (extracellular to periplasm)
   D Arabinose [extracellular space] ⇌ D Arabinose [periplasm]
   Genes: K8Z49_RS03650 [WP_024934898_1]

31. Decanoate transport via diffusion (extracellular to periplasm)
   Decanoate (n-C10:0) [extracellular space] ⇌ Decanoate (n-C10:0) [periplasm]

32. DCMP transport via diffusion (extracellular to periplasm)
   DCMP [extracellular space] ⇌ DCMP [periplasm]

33. DGMP transport via diffusion (extracellular to periplasm)
   DGMP [extracellular space] ⇌ DGMP [periplasm]

34. Deoxyguanosine transport via diffusion (extracellular to periplasm)
   Deoxyguanosine [extracellular space] ⇌ Deoxyguanosine [periplasm]

35. D-lactate transport via diffusion (extracellular to periplasm)
   D-Lactate [extracellular space] ⇌ D-Lactate [periplasm]

36. D-serine transport via diffusion (extracellular to periplasm)
   D-Serine [extracellular space] ⇌ D-Serine [periplasm]

37. DTMP transport via diffusion (extracellular to periplasm)
   DTMP [extracellular space] ⇌ DTMP [periplasm]

38. Ethanesulfonate transport via diffusion (extracellular to periplasm)
   Ethanesulfonate [extracellular space] ⇌ Ethanesulfonate [periplasm]
   Genes: WP_075021223.1 or WP_083597591.1

39. Ethanol transport via diffusion (extracellular to periplasm)
   Ethanol [extracellular space] ⇌ Ethanol [periplasm]
   Genes: WP_075021223.1 or WP_083597591.1

40. Iron (II) transport via diffusion (extracellular to periplasm)
   Fe2+ [extracellular space] ⇌ Fe2+ [periplasm]
   Genes: WP_075021223.1 or WP_083597591.1

41. Iron (III) transport via diffusion (extracellular to periplasm)
   Fe3+ [extracellular space] ⇌ Fe3+ [periplasm]
   Genes: WP_075021223.1 or WP_083597591.1

42. Formate transport via diffusion (extracellular to periplasm)
   Formate [extracellular space] ⇌ Formate [periplasm]
   Genes: WP_075021223.1 or WP_083597591.1

43. Glycero-3-phosphoethanolamine transport via diffusion (extracellular to periplasm)
   Sn-Glycero-3-phosphoethanolamine [extracellular space] ⇌ Sn-Glycero-3-phosphoethanolamine [periplasm]

44. Glycerophoglycerol transport via diffusion (extracellular to periplasm)
   Glycerophosphoglycerol [extracellular space] ⇌ Glycerophosphoglycerol [periplasm]

45. D-galacturonate transport via diffusion (extracellular to periplasm)
   D-Galacturonate [extracellular space] ⇌ D-Galacturonate [periplasm]
   Genes: WP_075021223.1 or WP_083597591.1

46. D-glucuronat transport via diffusion (extracellular to periplasm)
   D-Glucuronate [extracellular space] ⇌ D-Glucuronate [periplasm]
   Genes: WP_075021223.1 or WP_083597591.1

47. Glycine betaine transport via diffusion (extracellular to periplasm)
   Glycine betaine [extracellular space] ⇌ Glycine betaine [periplasm]

48. Glycerol-3-phosphate transport via diffusion (extracellular to periplasm)
   Glycerol 3-phosphate [extracellular space] ⇌ Glycerol 3-phosphate [periplasm]

49. Glycerol transport via diffusion (extracellular to periplasm)
   Glycerol [extracellular space] ⇌ Glycerol [periplasm]
   Genes: WP_075021223.1 or WP_083597591.1

50. Glycine transport via diffusion (extracellular to periplasm)
   Glycine [extracellular space] ⇌ Glycine [periplasm]

51. GMP transport via diffusion (extracellular to periplasm)
   GMP [extracellular space] ⇌ GMP [periplasm]

52. H2O transport via diffusion (extracellular to periplasm)
   H2O [extracellular space] ⇌ H2O [periplasm]
   Genes: K8Z49_RS19045 [WP_021594294_1] or WP_075021223.1 or WP_083597591.1 (can also be spontaneous)

53. Hydrogen transport via diffusion (extracellular to periplasm)
   H2 [extracellular space] ⇌ H2 [periplasm]
   Genes: WP_075021223.1 or WP_083597591.1

54. Proton transport via diffusion (extracellular to periplasm)
   H+ [extracellular space] ⇌ H+ [periplasm]
   Genes: WP_075021223.1 or WP_083597591.1

55. Hypoxanthine transport via diffusion (extracellular to periplasm)
   Hypoxanthine [extracellular space] ⇌ Hypoxanthine [periplasm]
   Genes: WP_075021223.1 or WP_083597591.1

56. L-isoleucine transport via diffusion (extracellular to periplasm)
   L-Isoleucine [extracellular space] ⇌ L-Isoleucine [periplasm]
   Genes: WP_075021223.1 or WP_083597591.1

57. IMP transport via diffusion (extracellular to periplasm)
   IMP [extracellular space] ⇌ IMP [periplasm]

58. Isethionate transport via diffusion (extracellular to periplasm)
   Isethionic acid [extracellular space] ⇌ Isethionic acid [periplasm]
   Genes: WP_075021223.1 or WP_083597591.1

59. Potassium transport via diffusion (extracellular to periplasm)
   Potassium [extracellular space] ⇌ Potassium [periplasm]
   Genes: WP_075021223.1 or WP_083597591.1

60. L-leucine transport via diffusion (extracellular to periplasm)
   L-Leucine [extracellular space] ⇌ L-Leucine [periplasm]
   Genes: WP_075021223.1 or WP_083597591.1

61. L-lactate transport via diffusion (extracellular to periplasm)
   L-Lactate [extracellular space] ⇌ L-Lactate [periplasm]

62. L-lysine transport via diffusion (extracellular to periplasm)
   L-Lysine [extracellular space] ⇌ L-Lysine [periplasm]
   Genes: WP_075021223.1 or WP_083597591.1

63. Methanol transport via diffusion (extracellular to periplasm)
   Methanol [extracellular space] ⇌ Methanol [periplasm]
   Genes: WP_075021223.1 or WP_083597591.1

64. Magnesium (Mg+2) transport via diffusion (extracellular to periplasm)
   Magnesium [extracellular space] ⇌ Magnesium [periplasm]
   Genes: WP_075021223.1 or WP_083597591.1

65. Manganese (Mn+2) transport via diffusion (extracellular to periplasm)
   Mn2+ [extracellular space] ⇌ Mn2+ [periplasm]
   Genes: WP_075021223.1 or WP_083597591.1

66. Methanesulfonate transport via diffusion (extracellular to periplasm)
   Methanesulfonate [extracellular space] ⇌ Methanesulfonate [periplasm]
   Genes: WP_075021223.1 or WP_083597591.1

67. Sodium transport via diffusion (extracellular to periplasm)
   Sodium [extracellular space] ⇌ Sodium [periplasm]
   Genes: WP_075021223.1 or WP_083597591.1

68. Ammonia transport via diffusion (extracellular to periplasm)
   Ammonium [extracellular space] ⇌ Ammonium [periplasm]
   Genes: WP_075021223.1 or WP_083597591.1 (can also be spontaneous)

69. Nickel transport via diffusion (extracellular to periplasm)
   Nickel [extracellular space] ⇌ Nickel [periplasm]
   Genes: WP_075021223.1 or WP_083597591.1

70. Nitrite transport via diffusion (extracellular to periplasm)
   Nitrite [extracellular space] ⇌ Nitrite [periplasm]
   Genes: WP_075021223.1 or WP_083597591.1

71. Nitrate transport via diffusion (extracellular to periplasm)
   Nitrate [extracellular space] ⇌ Nitrate [periplasm]
   Genes: WP_075021223.1 or WP_083597591.1

72. Octanoate transport via diffusion (extracellular to periplasm)
   Octanoate (n-C8:0) [extracellular space] ⇌ Octanoate (n-C8:0) [periplasm]

73. Phosphate transport via diffusion (extracellular to periplasm)
   Phosphate [extracellular space] ⇌ Phosphate [periplasm]
   Genes: WP_075021223.1 or WP_083597591.1

74. Propionate transport via diffusion
   Propionate (n-C3:0) [extracellular space] ⇌ Propionate (n-C3:0) [periplasm]
   Genes: WP_075021223.1 or WP_083597591.1

75. L-Prolinylglycine transport via diffusion (extracellular to periplasm)
   L-Prolinylglycine [extracellular space] ⇌ L-Prolinylglycine [periplasm]

76. Putrescine transport via diffusion (extracellular to periplasm)
   Putrescine [extracellular space] ⇌ Putrescine [periplasm]

77. Pyruvate transport via diffusion (extracellular to periplasm)
   Pyruvate [extracellular space] ⇌ Pyruvate [periplasm]
   Genes: WP_075021223.1 or WP_083597591.1

78. Raffinose transport transport via diffusion extracellular to periplasm
   Raffinose [extracellular space] ⇌ Raffinose [periplasm]
   Genes: K8Z49_RS03650 [WP_024934898_1]

79. Ribose transport via diffusion (extracellular to periplasm)
   D-Ribose [extracellular space] ⇌ D-Ribose [periplasm]

80. Salicin transport transport via diffusion extracellular to periplasm
   Salicin [extracellular space] ⇌ Salicin [periplasm]
   Genes: K8Z49_RS03650 [WP_024934898_1]

81. Shikimate transport via diffusion (extracellular to periplasm)
   Shikimate [extracellular space] ⇌ Shikimate [periplasm]

82. Sulfate transport via diffusion (extracellular to periplasm)
   Sulfate [extracellular space] ⇌ Sulfate [periplasm]
   Genes: WP_075021223.1 or WP_083597591.1

83. Sulfoaceate transport via diffusion (extracellular to periplasm)
   Sulfoacetate [extracellular space] ⇌ Sulfoacetate [periplasm]
   Genes: WP_075021223.1 or WP_083597591.1

84. D-tartrate transport via diffusion (extracellular to periplasm)
   D-tartrate [extracellular space] ⇌ D-tartrate [periplasm]

85. Taurine transport via diffusion (extracellular to periplasm)
   Taurine [extracellular space] ⇌ Taurine [periplasm]
   Genes: WP_075021223.1 or WP_083597591.1

86. Thymidine transport via diffusion (extracellular to periplasm)
   Thymidine [extracellular space] ⇌ Thymidine [periplasm]

87. UMP transport via diffusion (extracellular to periplasm)
   UMP [extracellular space] ⇌ UMP [periplasm]

88. Uracil transport via diffusion (extracellular to periplasm)
   Uracil [extracellular space] ⇌ Uracil [periplasm]

89. L-valine transport via diffusion (extracellular to periplasm)
   L-Valine [extracellular space] ⇌ L-Valine [periplasm]
   Genes: WP_075021223.1 or WP_083597591.1

90. XMP transport via diffusion (extracellular to periplasm)
   Xanthosine 5'-phosphate [extracellular space] ⇌ Xanthosine 5'-phosphate [periplasm]

91. Xanthosine transport via diffusion (extracellular to periplasm)
   Xanthosine [extracellular space] ⇌ Xanthosine [periplasm]

92. D-xylose transport via diffusion (extracellular to periplasm)
   D-Xylose [extracellular space] ⇌ D-Xylose [periplasm]

93. L-xylulose transport via diffusion (extracellular to periplasm)
   L-Xylulose [extracellular space] ⇌ L-Xylulose [periplasm]

94. Zinc (Zn+2) transport via diffusion (extracellular to periplasm)
   Zinc [extracellular space] ⇌ Zinc [periplasm]
   Genes: WP_075021223.1 or WP_083597591.1

Genes: K8Z49_RS03650, WP_075021223.1, WP_083597591.1, K8Z49_RS19045